Organism: Leptolinea tardivitalis. Proteins placed by automatic annotation (unreviewed entries).

Sub-pathway: L-glutamate 5-semialdehyde from L-glutamate
Step 1 of 2: glutamate 5-kinase (EC 2.7.2.11). Genes: proB (ADM99_07335, A0A0P6X0X2)
  L-glutamate + ATP = L-glutamyl 5-phosphate + ADP [RHEA:14877]
Step 2 of 2: glutamate-5-semialdehyde dehydrogenase (EC 1.2.1.41). Genes: proA (ADM99_07340, A0A0N8GLL8)
  L-glutamate 5-semialdehyde + phosphate + NADP(+) = L-glutamyl 5-phosphate + NADPH + H(+) [RHEA:19541]

Sub-pathway: L-proline from L-glutamate 5-semialdehyde
Step 1 of 1: pyrroline-5-carboxylate reductase (EC 1.5.1.2). Genes: proC (ADM99_06830, A0A0P6XTI8)
  L-proline + NAD(+) = (S)-1-pyrroline-5-carboxylate + NADH + 2 H(+) [RHEA:14105]
  L-proline + NADP(+) = (S)-1-pyrroline-5-carboxylate + NADPH + 2 H(+) [RHEA:14109]

Not placed at a step:
Other members. Genes: rocD (ADM99_00760, A0A0P6XQR9)

Pathway: L-proline biosynthesis (amino-acid biosynthesis) in Leptolinea tardivitalis.
